# Glycerophospholipid metabolism - Paenacidovorax monticola
KEGG pathway amon00564
Organism: Paenacidovorax monticola (Prokaryotes > Bacteria > Betaproteobacteria > Paenacidovorax)
Genes are placed on KEGG's reference pathway by orthology. The organism may not use every step.
Class: Metabolism > Lipid metabolism

[Phosphatidylethanolamine (PE) biosynthesis, PA => PS => PE (module M00093, partly present)]
1. Phosphatidate => CDP-diacylglycerol. CTP + Phosphatidate <=> Diphosphate + CDP-diacylglycerol (R01799, EC 2.7.7.41). Catalysed by phosphatidate cytidylyltransferase: H9L24_12070.
2. CDP-diacylglycerol => Phosphatidylserine. CDP-diacylglycerol + L-Serine <=> CMP + Phosphatidylserine (R01800, EC 2.7.8.8). Catalysed by CDP-diacylglycerol---serine O-phosphatidyltransferase: pssA (H9L24_07045), pssA (H9L24_15160).
3. Phosphatidylserine => Phosphatidylethanolamine. Reaction R02055. No gene is listed for this step.

[Further reactions]
* 1,2-Diacyl-sn-glycerol => Phosphatidate. ATP + 1,2-Diacyl-sn-glycerol <=> ADP + Phosphatidate (R02240, EC 2.7.1.107). Catalysed by diacylglycerol kinase (ATP): H9L24_07085.
* Phosphatidylcholine => 1-Acyl-sn-glycero-3-phosphocholine. Phosphatidylcholine + H2O <=> 1-Acyl-sn-glycero-3-phosphocholine + Fatty acid (R01315, EC 3.1.1.4). Catalysed by phospholipase A1/A2: H9L24_18440.
* Phosphatidylcholine => 2-Acyl-sn-glycero-3-phosphocholine. Phosphatidylcholine + H2O <=> 2-Acyl-sn-glycero-3-phosphocholine + Fatty acid (R01316, EC 3.1.1.32). Catalysed by phospholipase A1/A2: H9L24_18440.
* sn-Glycero-3-phosphocholine => sn-Glycerol 3-phosphate + Choline. sn-Glycero-3-phosphocholine + H2O <=> Choline + sn-Glycerol 3-phosphate (R01030, EC 3.1.4.46). Catalysed by glycerophosphoryl diester phosphodiesterase: H9L24_08935, H9L24_15930, ugpQ (H9L24_20090).
* sn-Glycerol 3-phosphate <=> Glycerone phosphate. sn-Glycerol 3-phosphate + NAD+ <=> Glycerone phosphate + NADH + H+ (R00842, EC 1.1.1.94). Catalysed by glycerol-3-phosphate dehydrogenase (NAD(P)+): H9L24_11040.
* 1-Acyl-sn-glycerol 3-phosphate => Phosphatidate. Phosphatidate + CoA <=> 1-Acyl-sn-glycerol 3-phosphate + Acyl-CoA (R02241, EC 2.3.1.51). Catalysed by 1-acyl-sn-glycerol-3-phosphate acyltransferase: H9L24_11565, H9L24_18195.
* sn-Glycerol 3-phosphate <=> Glycerone phosphate. sn-Glycerol 3-phosphate + NADP+ <=> Glycerone phosphate + NADPH + H+ (R00844, EC 1.1.1.94). Catalysed by glycerol-3-phosphate dehydrogenase (NAD(P)+): H9L24_11040.
* sn-Glycerol 3-phosphate <=> Glycerone phosphate. sn-Glycerol 3-phosphate + FAD <=> Glycerone phosphate + FADH2 (R00848, EC 1.1.5.3). Catalysed by glycerol-3-phosphate dehydrogenase: H9L24_12765.
* sn-Glycerol 3-phosphate => 1-Acyl-sn-glycerol 3-phosphate. Acyl phosphate + sn-Glycerol 3-phosphate <=> 1-Acyl-sn-glycerol 3-phosphate + Orthophosphate (R12241, EC 2.3.1.275). Catalysed by acyl phosphate:glycerol-3-phosphate acyltransferase: plsY (H9L24_02490).
* Phosphatidylserine => 2-Acyl-sn-glycero-3-phosphoserine. Phosphatidylserine + H2O <=> 2-Acyl-sn-glycero-3-phosphoserine + Fatty acid (R04034, EC 3.1.1.32). Catalysed by phospholipase A1/A2: H9L24_18440.
* Ethanolamine <=> Acetaldehyde. Ethanolamine <=> Acetaldehyde + Ammonia (R00749, EC 4.3.1.7). Catalysed by ethanolamine ammonia-lyase large subunit: H9L24_20295; ethanolamine ammonia-lyase small subunit: eutC (H9L24_20290).
* Phosphatidylethanolamine => 1-Acyl-sn-glycero-3-phosphoethanolamine. Phosphatidylethanolamine + H2O <=> 1-Acyl-sn-glycero-3-phosphoethanolamine + Fatty acid (R02053, EC 3.1.1.4). Catalysed by phospholipase A1/A2: H9L24_18440.
* sn-Glycero-3-phosphoethanolamine => Ethanolamine + sn-Glycerol 3-phosphate. sn-Glycero-3-phosphoethanolamine + H2O <=> Ethanolamine + sn-Glycerol 3-phosphate (R01470, EC 3.1.4.46). Catalysed by glycerophosphoryl diester phosphodiesterase: H9L24_08935, H9L24_15930, ugpQ.
* Phosphatidylethanolamine => 2-Acyl-sn-glycero-3-phosphoethanolamine. Phosphatidylethanolamine + H2O <=> 2-Acyl-sn-glycero-3-phosphoethanolamine + Fatty acid (R02054, EC 3.1.1.32). Catalysed by phospholipase A1/A2: H9L24_18440.
* CDP-diacylglycerol => Phosphatidylglycerophosphate. CDP-diacylglycerol + sn-Glycerol 3-phosphate <=> CMP + Phosphatidylglycerophosphate (R01801, EC 2.7.8.5). Catalysed by CDP-diacylglycerol---glycerol-3-phosphate 3-phosphatidyltransferase: pgsA (H9L24_01265).
* Phosphatidylglycerophosphate => Phosphatidylglycerol. Phosphatidylglycerophosphate + H2O <=> Phosphatidylglycerol + Orthophosphate (R02029, EC 3.1.3.27). Catalysed by phosphatidylglycerophosphatase A: H9L24_13105.
* Phosphatidylglycerol => Cardiolipin. 2 Phosphatidylglycerol <=> Cardiolipin + Glycerol (R07390, EC 2.7.8.-). Catalysed by cardiolipin synthase A/B: H9L24_11500, clsB (H9L24_20195).
* Phosphatidylglycerol => Cardiolipin. Phosphatidylglycerol + Phosphatidylethanolamine <=> Cardiolipin + Ethanolamine (R11062, EC 2.7.8.-). Catalysed by cardiolipin synthase C: H9L24_09215.
